# beta-Alanine metabolism - Alloyangia pacifica
KEGG pathway ypac00410
Organism: Alloyangia pacifica (Prokaryotes > Bacteria > Alphaproteobacteria > Alloyangia)
Projected from a reference pathway through KEGG orthologs, so not all of it need apply to this organism.
Only part of this genome's gene assignments is listed here.
Class: Metabolism > Metabolism of other amino acids

Pyrimidine degradation, uracil => beta-alanine, thymine => 3-aminoisobutanoate (module M00046, complete in this genome):
Step 1: Uracil <=> 5,6-Dihydrouracil. 5,6-Dihydrouracil + NAD+ <=> Uracil + NADH + H+ (R00977, EC 1.3.1.1). Catalysed by dihydropyrimidine dehydrogenase (NAD+) subunit PreT: CEW88_02690; dihydropyrimidine dehydrogenase (NAD+) subunit PreA: CEW88_02695.
Step 2: 5,6-Dihydrouracil <=> 3-Ureidopropionate. 5,6-Dihydrouracil + H2O <=> 3-Ureidopropionate (R02269, EC 3.5.2.2). Catalysed by dihydropyrimidinase: hydA (CEW88_02710), hydA (CEW88_23105), hydA (CEW88_23885).
Step 3: 3-Ureidopropionate <=> beta-Alanine. 3-Ureidopropionate + H2O <=> beta-Alanine + CO2 + Ammonia (R00905, EC 3.5.1.6). Catalysed by beta-ureidopropionase / N-carbamoyl-L-amino-acid hydrolase: CEW88_02705, CEW88_16805.
Step 4: New starting compound: Thymine => (R)-5,6-Dihydrothymine. (R)-5,6-Dihydrothymine + NAD+ <=> Thymine + NADH + H+ (R11026, EC 1.3.1.1). Catalysed by dihydropyrimidine dehydrogenase (NAD+) subunit PreT: CEW88_02690; dihydropyrimidine dehydrogenase (NAD+) subunit PreA: CEW88_02695.
Step 5: (R)-5,6-Dihydrothymine => (R)-3-Ureidoisobutyrate. (R)-5,6-Dihydrothymine + H2O <=> (R)-3-Ureidoisobutyrate (R03055, EC 3.5.2.2). Catalysed by dihydropyrimidinase: hydA.
Step 6: (R)-3-Ureidoisobutyrate => (R)-3-Amino-2-methylpropanoate. (R)-3-Ureidoisobutyrate + H2O <=> (R)-3-Amino-2-methylpropanoate + CO2 + Ammonia (R04666, EC 3.5.1.6). Catalysed by beta-ureidopropionase / N-carbamoyl-L-amino-acid hydrolase: CEW88_02705, CEW88_16805.

Further reactions:
  Propenoyl-CoA <=> 3-Hydroxypropionyl-CoA. 3-Hydroxypropionyl-CoA <=> Propenoyl-CoA + H2O (R03045, EC 4.2.1.17). Catalysed by 3-hydroxyacyl-CoA dehydrogenase / enoyl-CoA hydratase / 3-hydroxybutyryl-CoA epimerase: CEW88_11080.
  3-Oxopropanoate => Acetyl-CoA. 3-Oxopropanoate + CoA + NAD+ <=> Acetyl-CoA + CO2 + NADH + H+ (R00705, EC 1.2.1.18, 1.2.1.27). Catalysed by malonate-semialdehyde dehydrogenase (acetylating) / methylmalonate-semialdehyde dehydrogenase: mmsA (CEW88_07825).
  3-Oxopropanoate => Acetyl-CoA. 3-Oxopropanoate + CoA + NADP+ <=> Acetyl-CoA + CO2 + NADPH + H+ (R00706, EC 1.2.1.18). Catalysed by malonate-semialdehyde dehydrogenase (acetylating) / methylmalonate-semialdehyde dehydrogenase: mmsA.
  beta-Alanine => Pantothenate. ATP + (R)-Pantoate + beta-Alanine <=> AMP + Diphosphate + Pantothenate (R02473, EC 6.3.2.1). Catalysed by pantoate--beta-alanine ligase: CEW88_01940.
  Malonyl-CoA => Acetyl-CoA. Malonyl-CoA <=> Acetyl-CoA + CO2 (R00233, EC 4.1.1.9). Catalysed by malonyl-CoA decarboxylase: CEW88_09815.
  3-Aminopropanal => beta-Alanine. 3-Aminopropanal + NAD+ + H2O <=> beta-Alanine + NADH + H+ (R00904, EC 1.2.1.3). Catalysed by aldehyde dehydrogenase (NAD+): CEW88_12450, CEW88_13950, CEW88_14550, CEW88_16075, CEW88_19170, CEW88_21110.
  4-Aminobutyraldehyde => 4-Aminobutanoate. 4-Aminobutyraldehyde + NAD+ + H2O <=> 4-Aminobutanoate + NADH + H+ (R02549, EC 1.2.1.19, 1.2.1.3). Catalysed by aldehyde dehydrogenase (NAD+): CEW88_12450, CEW88_13950, CEW88_14550, CEW88_16075, CEW88_19170, CEW88_21110; aminobutyraldehyde dehydrogenase: CEW88_16545.

Modules complete in this genome:
  Pyrimidine degradation, uracil => beta-alanine, thymine => 3-aminoisobutanoate (M00046)
